Tetrahydrofolylpolyglutamate biosynthesis in Brachypodium distachyon

Class: Cofactor biosynthesis. Proteins placed by automatic annotation (unreviewed entries).

Member: tetrahydrofolate synthase (EC 6.3.2.17). Genes: LOC100831282 (A0A0Q3HML1), LOC100828805 (A0A0Q3LYL7)
  (6S)-5,6,7,8-tetrahydrofolyl-(gamma-L-Glu)(n) + L-glutamate + ATP = (6S)-5,6,7,8-tetrahydrofolyl-(gamma-L-Glu)(n+1) + ADP + phosphate + H(+) [RHEA:10580]
